EMBL GEMs Chitinophaga rupis DSM 21039: Nucleotide Salvage Pathway
Organism: Chitinophaga rupis DSM 21039
93 reactions and 54 genes.
The model file names no subsystems; reactions are grouped by the subsystem or pathway that their identifiers have in BiGG, VMH, KEGG or MetaCyc, so a group may be only a fragment of its pathway.

1. Adenylate kinase, EC 2.7.4.3
   AMP + ATP <-> 2 ADP  (cytosol)
   Genes: WP_089907091.1

2. Adentylate kinase (GTP), EC 2.7.4.4
   AMP + GTP <-> ADP + GDP  (cytosol)
   Genes: WP_089907091.1 or WP_089907424.1

3. Adenylate cyclase, EC 4.6.1.1
   ATP -> CAMP + Diphosphate  (cytosol)
   Genes: WP_089916584.1

4. 3',5'-cyclic-nucleotide phosphodiesterase, EC 3.1.4.53
   CAMP + H2O -> AMP + H+  (cytosol)
   Genes: WP_089908777.1 or WP_089918091.1

5. AMP nucleosidase, EC 3.2.2.4
   AMP + H2O -> Adenine + Alpha-D-Ribose 5-phosphate  (cytosol)
   Genes: WP_089918229.1

6. Adenine deaminase, EC 3.5.4.2
   Adenine + H+ + H2O -> Hypoxanthine + Ammonium  (cytosol)
   Genes: WP_089911926.1 or WP_089920427.1

7. Hypoxanthine dehydrogenase, EC 1.17.1.4
   H2O + Hypoxanthine + NAD+ -> H+ + NADH + Xanthine  (cytosol)
   Genes: WP_089910630.1 or WP_089910633.1 or WP_089910636.1 or WP_089911306.1 or (WP_089918034.1 and WP_089918492.1)

8. Purine-nucleoside phosphorylase (Xanthosine), EC 2.4.2.1
   Phosphate + Xanthosine <-> Alpha-D-Ribose 1-phosphate + Xanthine  (cytosol)
   Genes: WP_089921158.1

9. Purine-nucleoside phosphorylase (Adenosine), EC 2.4.2.1
   Adenosine + Phosphate <-> Adenine + Alpha-D-Ribose 1-phosphate  (cytosol)
   Genes: WP_089921158.1

10. Purine-nucleoside phosphorylase (Deoxyadenosine), EC 2.4.2.1
   Deoxyadenosine + Phosphate <-> 2-Deoxy-D-ribose 1-phosphate + Adenine  (cytosol)
   Genes: WP_089921158.1

11. Deoxyuridine phosphorylase, EC 2.4.2.4
   Deoxyuridine + Phosphate <-> 2-Deoxy-D-ribose 1-phosphate + Uracil  (cytosol)
   Genes: WP_089921158.1

12. Purine-nucleoside phosphorylase (Deoxyguanosine), EC 2.4.2.4
   Deoxyguanosine + Phosphate <-> 2-Deoxy-D-ribose 1-phosphate + Guanine  (cytosol)
   Genes: WP_089921158.1

13. Purine-nucleoside phosphorylase (Deoxyinosine), EC 2.4.2.4
   Deoxyinosine + Phosphate <-> 2-Deoxy-D-ribose 1-phosphate + Hypoxanthine  (cytosol)
   Genes: WP_089921158.1

14. Thymidine phosphorylase, EC 2.4.2.4
   Phosphate + Thymidine <-> 2-Deoxy-D-ribose 1-phosphate + Thymine  (cytosol)

15. Hypoxanthine phosphoribosyltransferase (Hypoxanthine), EC 2.4.2.8
   Hypoxanthine + 5-Phospho-alpha-D-ribose 1-diphosphate -> IMP + Diphosphate  (cytosol)
   Genes: WP_089917718.1

16. 5'-nucleotidase (IMP), EC 3.1.3.5
   H2O + IMP -> Inosine + Phosphate  (cytosol)
   Genes: WP_089906174.1

17. Purine-nucleoside phosphorylase (Inosine), EC 2.4.2.15
   Inosine + Phosphate <-> Hypoxanthine + Alpha-D-Ribose 1-phosphate  (cytosol)
   Genes: WP_089921158.1

18. Purine-nucleoside phosphorylase (Guanosine), EC 2.4.2.15
   Guanosine + Phosphate <-> Guanine + Alpha-D-Ribose 1-phosphate  (cytosol)
   Genes: WP_089921158.1

19. Guanine deaminase, EC 3.5.4.3
   Guanine + H+ + H2O -> Ammonium + Xanthine  (cytosol)
   Genes: WP_089919300.1 or WP_089919337.1

20. Xanthine dehydrogenase, EC 1.17.1.4
   H2O + NAD+ + Xanthine -> H+ + NADH + Urate  (cytosol)
   Genes: WP_089910630.1 or WP_089910633.1 or WP_089910636.1 or WP_089911306.1 or (WP_089918034.1 and WP_089918492.1)

21. Guanine phosphoribosyltransferase, EC 2.4.2.8
   Guanine + 5-Phospho-alpha-D-ribose 1-diphosphate -> GMP + Diphosphate  (cytosol)
   Genes: WP_089917718.1

22. Guanylate kinase (GMP:ATP), EC 2.7.4.8
   ATP + GMP <-> ADP + GDP  (cytosol)
   Genes: WP_089907424.1

23. 5'-nucleotidase (GMP), EC 3.1.3.5
   GMP + H2O -> Guanosine + Phosphate  (cytosol)
   Genes: WP_089906174.1

24. Pyrimidine-nucleoside phosphorylase (uracil), EC 2.4.2.3
   Phosphate + Uridine <-> Alpha-D-Ribose 1-phosphate + Uracil  (cytosol)
   Genes: WP_089909722.1

25. Uracil phosphoribosyltransferase, EC 2.4.2.9
   5-Phospho-alpha-D-ribose 1-diphosphate + Uracil -> Diphosphate + UMP  (cytosol)
   Genes: WP_089912030.1 or WP_089917158.1 or WP_089920524.1

26. 5'-nucleotidase (UMP), EC 3.1.3.5
   H2O + UMP -> Phosphate + Uridine  (cytosol)
   Genes: WP_089906174.1 or WP_089906879.1

27. UMP kinase, EC 2.7.4.4
   ATP + UMP <-> ADP + UDP  (cytosol)
   Genes: WP_089907198.1 or WP_089917205.1

28. Ap4A synthetase, EC 2.7.7
   2 ATP + H+ -> P1,P4-Bis(5'-adenosyl) tetraphosphate + Diphosphate  (cytosol)
   Genes: WP_089906707.1

29. Ap4A hydrolase, EC 3.6.1.41
   P1,P4-Bis(5'-adenosyl) tetraphosphate + H2O -> 2 ADP + 2 H+  (cytosol)
   Genes: WP_089917909.1

30. ATP amine hydrolysis (spontaneous), EC 3.5.4.18
   ATP + H+ + H2O -> ITP + Ammonium  (cytosol)
   Genes: none (spontaneous)

31. Adentylate kinase (ITP)
   AMP + ITP <-> ADP + IDP  (cytosol)
   Genes: WP_089907091.1

32. Nucleoside-triphosphatase (ITP), EC 3.6.1.5
   H2O + ITP -> H+ + IDP + Phosphate  (cytosol)
   Genes: WP_089906631.1

33. Nucleoside triphosphate pyrophosphorylase (itp), EC 3.6.1.8
   H2O + ITP -> H+ + IMP + Diphosphate  (cytosol)
   Genes: WP_089915766.1 or WP_089918355.1

34. Cytosine deaminase, EC 3.5.4.1
   Cytosine + H+ + H2O -> Ammonium + Uracil  (cytosol)
   Genes: WP_089907588.1

35. Cytidylate kinase (CMP), EC 2.7.4.25
   ATP + CMP <-> ADP + CDP  (cytosol)
   Genes: WP_089917205.1

36. Nucleoside-diphosphate kinase (ATP:CDP), EC 2.7.4.6
   ATP + CDP <-> ADP + CTP  (cytosol)
   Genes: WP_089921192.1

37. Nucleoside-triphosphatase (CTP), EC 3.6.1.5
   CTP + H2O -> CDP + H+ + Phosphate  (cytosol)
   Genes: WP_089906631.1

38. Pyruvate kinase(4), EC 2.7.1.40
   CDP + H+ + Phosphoenolpyruvate -> CTP + Pyruvate  (cytosol)
   Genes: WP_089912984.1

39. Nucleoside triphosphate pyrophosphorylase (ctp), EC 3.6.1.8
   CTP + H2O -> CMP + H+ + Diphosphate  (cytosol)
   Genes: WP_089908706.1 or WP_089915766.1

40. Ribonucleoside triphosphate reductase  CTP, EC 1.17.4.2
   CTP + Reduced thioredoxin -> DCTP + H2O + Oxidized thioredoxin  (cytosol)
   Genes: WP_089917692.1

41. DCTP deaminase, EC 3.5.4.13
   DCTP + H+ + H2O -> DUTP + Ammonium  (cytosol)
   Genes: WP_089914891.1

42. DUTP diphosphatase, EC 3.6.1.23
   DUTP + H2O -> DUMP + H+ + Diphosphate  (cytosol)
   Genes: WP_089915766.1 or WP_089920450.1

43. 5'-nucleotidase (dUMP), EC 3.1.3.89
   DUMP + H2O -> Deoxyuridine + Phosphate  (cytosol)
   Genes: WP_089906174.1 or WP_089906879.1

44. Deoxyuridine kinase (ATP:Deoxyuridine), EC 2.7.1.21
   ATP + Deoxyuridine -> ADP + DUMP + H+  (cytosol)
   Genes: WP_089918216.1

45. Thymidylate synthase, EC 2.1.1.45
   DUMP + 5,10-Methylenetetrahydrofolate -> 7,8-Dihydrofolate + DTMP  (cytosol)
   Genes: WP_089913122.1

46. DTMP kinase, EC 2.7.4.9
   ATP + DTMP <-> ADP + DTDP  (cytosol)

47. Nucleoside-diphosphate kinase (ATP:dTDP), EC 2.7.4.6
   ATP + DTDP <-> ADP + DTTP  (cytosol)
   Genes: WP_089921192.1

48. Nucleoside triphosphate pyrophosphorylase (dttp), EC 3.6.1.19
   DTTP + H2O -> DTMP + H+ + Diphosphate  (cytosol)
   Genes: WP_089915766.1

49. 5'-nucleotidase (dTMP), EC 3.1.3.89
   DTMP + H2O -> Phosphate + Thymidine  (cytosol)
   Genes: WP_089906174.1 or WP_089906879.1

50. Thymidine kinase (ATP:thymidine), EC 2.7.1.21
   ATP + Thymidine -> ADP + DTMP + H+  (cytosol)
   Genes: WP_089918216.1

51. Uridylate kinase (dUMP), EC 2.7.4.9
   ATP + DUMP <-> ADP + DUDP  (cytosol)
   Genes: WP_089917205.1

52. Nucleoside-diphosphate kinase (ATP:dUDP), EC 2.7.4.6
   ATP + DUDP <-> ADP + DUTP  (cytosol)
   Genes: WP_089921192.1

53. Nucleoside-diphosphate kinase (ATP:dCDP), EC 2.7.4.6
   ATP + DCDP <-> ADP + DCTP  (cytosol)
   Genes: WP_089921192.1

54. Nucleoside triphosphate pyrophosphorylase (dctp), EC 3.6.1.65
   DCTP + H2O -> DCMP + H+ + Diphosphate  (cytosol)
   Genes: WP_089908706.1 or WP_089915766.1

55. Cytidylate kinase (dCMP), EC 2.7.4.25
   ATP + DCMP <-> ADP + DCDP  (cytosol)
   Genes: WP_089917205.1

56. 5'-nucleotidase (dCMP), EC 3.1.3.89
   DCMP + H2O -> Deoxycytidine + Phosphate  (cytosol)
   Genes: WP_089906174.1

57. Deoxycytidine deaminase, EC 3.5.4.5
   Deoxycytidine + H+ + H2O -> Deoxyuridine + Ammonium  (cytosol)
   Genes: WP_089913089.1

58. Ribonucleoside-diphosphate reductase (CDP), EC 1.17.4.1
   CDP + Reduced thioredoxin -> DCDP + H2O + Oxidized thioredoxin  (cytosol)
   Genes: WP_089906579.1 or WP_089909655.1 or (WP_089913607.1 and WP_089913610.1 and WP_089917558.1)

59. Diguanylate cyclase
   2 GTP -> 2 Diphosphate + Cyclic diguanosine monophosphate  (cytosol)
   Genes: WP_089911794.1 or WP_089911802.1 or WP_089913098.1 or WP_089920354.1

60. GTP amine hydrolysis (spontaneous)
   GTP + H+ + H2O -> Ammonium + XTP  (cytosol)
   Genes: none (spontaneous)

61. Nucleoside triphosphate pyrophosphorylase (xtp), EC 3.6.1.66
   H2O + XTP -> H+ + Diphosphate + Xanthosine 5'-phosphate  (cytosol)
   Genes: WP_089918355.1

62. 5'-nucleotidase (XMP), EC 3.1.3.5
   H2O + Xanthosine 5'-phosphate -> Phosphate + Xanthosine  (cytosol)
   Genes: WP_089906174.1

63. Linear diguanylate phosphodiesterase
   H2O + 5-Phosphoguanylyl(3->5)guanosine -> 2 GMP + H+  (cytosol)

64. Nucleoside-diphosphate kinase (ATP:GDP), EC 2.7.4.6
   ATP + GDP <-> ADP + GTP  (cytosol)
   Genes: WP_089921192.1

65. Nucleoside-diphosphate kinase (ATP:UDP), EC 2.7.4.6
   ATP + UDP <-> ADP + UTP  (cytosol)
   Genes: WP_089921192.1

66. Nucleoside triphosphate pyrophosphorylase (utp), EC 3.6.1.8
   H2O + UTP -> H+ + Diphosphate + UMP  (cytosol)
   Genes: WP_089915766.1

67. Ribonucleoside triphosphate reductase  UTP, EC 1.17.4.2
   Reduced thioredoxin + UTP -> DUTP + H2O + Oxidized thioredoxin  (cytosol)
   Genes: WP_089917692.1

68. Nicotinate-nucleotide adenylyltransferase, EC 2.7.7.18
   ATP + H+ + Nicotinate D-ribonucleotide <-> Deamino-NAD+ + Diphosphate  (cytosol)
   Genes: WP_089906977.1

69. 5'-nucleotidase (CMP), EC 3.1.3.91
   CMP + H2O -> Cytidine + Phosphate  (cytosol)
   Genes: WP_089906174.1

70. Cytidine deaminase, EC 3.5.4.5
   Cytidine + H+ + H2O -> Ammonium + Uridine  (cytosol)
   Genes: WP_089913089.1

71. 5'-nucleotidase (AMP), EC 3.1.3.5
   AMP + H2O -> Adenosine + Phosphate  (cytosol)
   Genes: WP_089906174.1

72. Adenosine kinase, EC 2.7.1.74
   Adenosine + ATP -> ADP + AMP + H+  (cytosol)
   Genes: WP_089906753.1 or WP_089907091.1 or WP_089917667.1

73. Nucleoside-triphosphatase (GTP), EC 3.6.5.6
   GTP + H2O -> GDP + H+ + Phosphate  (cytosol)
   Genes: WP_089906631.1

74. Nucleoside triphosphate pyrophosphorylase (gtp), EC 3.6.1.8
   GTP + H2O -> GMP + H+ + Diphosphate  (cytosol)
   Genes: WP_089915766.1

75. Nucleoside triphosphate pyrophosphorylase (atp), EC 3.6.1.8
   ATP + H2O -> AMP + H+ + Diphosphate  (cytosol)
   Genes: WP_089915766.1

76. Pyruvate kinase(2), EC 2.7.1.40
   H+ + Phosphoenolpyruvate + UDP -> Pyruvate + UTP  (cytosol)
   Genes: WP_089912984.1

77. Pyruvate kinase(3), EC 2.7.1.40
   GDP + H+ + Phosphoenolpyruvate -> GTP + Pyruvate  (cytosol)
   Genes: WP_089912984.1

78. Ribonucleoside-diphosphate reductase (ADP), EC 1.17.4.1
   ADP + Reduced thioredoxin -> DADP + H2O + Oxidized thioredoxin  (cytosol)
   Genes: WP_089906579.1 or WP_089909655.1 or (WP_089913607.1 and WP_089913610.1 and WP_089917558.1)

79. Deoxyadenylate kinase, EC 2.7.4.3
   ATP + DAMP <-> ADP + DADP  (cytosol)
   Genes: WP_089907091.1 or WP_089912215.1

80. Nucleoside-diphosphate kinase (ATP:dADP), EC 2.7.4.6
   ATP + DADP <-> ADP + DATP  (cytosol)
   Genes: WP_089921192.1

81. DATP amine hydrolysis (spontaneous)
   DATP + H+ + H2O -> DITP + Ammonium  (cytosol)
   Genes: none (spontaneous)

82. Nucleoside triphosphate pyrophosphorylase (ditp), EC 3.6.1.66
   DITP + H2O -> DIMP + H+ + Diphosphate  (cytosol)
   Genes: WP_089915766.1 or WP_089918355.1

83. 5'-nucleotidase (dIMP)
   DIMP + H2O -> Deoxyinosine + Phosphate  (cytosol)

84. Nucleoside triphosphate pyrophosphorylase (datp), EC 3.6.1.19
   DATP + H2O -> DAMP + H+ + Diphosphate  (cytosol)
   Genes: WP_089915766.1

85. 5'-nucleotidase (dAMP), EC 3.1.3.89
   DAMP + H2O -> Deoxyadenosine + Phosphate  (cytosol)
   Genes: WP_089906174.1

86. Ribonucleoside-diphosphate reductase (GDP), EC 1.17.4.1
   GDP + Reduced thioredoxin -> DGDP + H2O + Oxidized thioredoxin  (cytosol)
   Genes: WP_089906579.1 or WP_089909655.1 or (WP_089913607.1 and WP_089913610.1 and WP_089917558.1)

87. Deoxyguanylate kinase (dGMP:ATP), EC 2.7.4.8
   ATP + DGMP <-> ADP + DGDP  (cytosol)
   Genes: WP_089907424.1

88. Nucleoside-diphosphate kinase (ATP:dGDP), EC 2.7.4.6
   ATP + DGDP <-> ADP + DGTP  (cytosol)
   Genes: WP_089921192.1

89. Nucleoside triphosphate pyrophosphorylase (dgtp), EC 3.6.1.19
   DGTP + H2O -> DGMP + H+ + Diphosphate  (cytosol)
   Genes: WP_089915766.1

90. 5'-nucleotidase (dGMP), EC 3.1.3.89
   DGMP + H2O -> Deoxyguanosine + Phosphate  (cytosol)
   Genes: WP_089906174.1

91. Ribonucleoside-diphosphate reductase (UDP), EC 1.17.4.1
   Reduced thioredoxin + UDP -> DUDP + H2O + Oxidized thioredoxin  (cytosol)
   Genes: WP_089906579.1 or WP_089909655.1 or (WP_089913607.1 and WP_089913610.1 and WP_089917558.1)

92. Ribonucleoside triphosphate reductase  ATP, EC 1.17.4.2
   ATP + Reduced thioredoxin -> DATP + H2O + Oxidized thioredoxin  (cytosol)
   Genes: WP_089917692.1

93. Ribonucleoside triphosphate reductase  GTP, EC 1.17.4.2
   GTP + Reduced thioredoxin -> DGTP + H2O + Oxidized thioredoxin  (cytosol)
   Genes: WP_089917692.1